Folate transport and metabolism - Methanolobus zinderi
KEGG pathway mzi04981
Organism: Methanolobus zinderi (Prokaryotes > Archaea > Methanobacteriota > Methanolobus)
Genes are placed on KEGG's reference pathway by orthology. The organism may not use every step.
Only part of this genome's gene assignments is listed here.
Class: Organismal Systems > Digestive system

## Genes
HWN40_10150: B12-binding domain-containing protein [K00548; EC 2.1.1.13]
HWN40_08575: thymidylate synthase [K00560; EC 2.1.1.45]
HWN40_12995: serine hydroxymethyltransferase [K00600; EC 2.1.2.1]
